4-aminobutanoate degradation IV

Organism: Cicer arietinum ICC4958
Source: Carietinum_icc4958Cyc enzyme list, placed on PMN pathways by enzyme name (computationally predicted pathway/genome database)

Reaction steps:
1. 4-aminobutanoate + pyruvate => succinate semialdehyde + L-alanine (EC 2.6.1.96; RXN-6902)
   enzyme: gamma aminobutyrate transaminase, encoded by Ca_17269
2. succinate semialdehyde + H2O + NAD+ => succinate + NADH + 2 H+ (EC 1.2.1.24; SUCCINATE-SEMIALDEHYDE-DEHYDROGENASE-RXN)
   enzyme: succinate semialdehyde dehydrogenase (NAD+), encoded by Ca_01731

Genes (2): Ca_17269, Ca_01731

Identifier: PWY-6473
Synonyms: GABA metabolism during fruit ripening; 4-aminobutyrate degradation IV; 4-aminobutanoic acid degradation IV
Pathway class: 4-Aminobutanoate Degradation
Evidence in the reference record: computational

Summary (from the reference record of this pathway):
General background: 4-aminobutyrate (syn. γ-aminobutyrate - GABA), a non-protein amino acid represents an important component of the free amino acid pool in plants [PMID 10529826]. It has been demonstrated that GABA is involved in many physiological incidents in plants such as stress protection, contribution to C:N balance, regulation of cytosolic pH, defense against pathogens, and a role of osmoregulation in the cell (for comprehensive review see [PMID 15003233]. In addition a new role has been attributed to GABA, the role of a signaling compound involved in plant glutamate regulation [PMID 14624837] [PMID 15003233]. About the pathway: The degradation of γ:-aminobutyrate (also referred to as GABA shunt) comprises basically three enzymatic steps, a decarboyxlation step from glutamate (compare L-glutamate degradation IV), a transamination step that converts GABA into succinic semialdehyde followed by a dehydrogenase that forms succinate. Succinate than may enter the TCA cycle II (plants and fungi) which is a central component of carbohydrate metabolism. The following enzyme, succinic semialdehyde dehydrogenase (SSADH) can catalyze the turnover of the semialdehyde to succinate either using NAD or NADP as cofactors. So far only the NAD-dependent succinic semialdehyde dehydrogenase has been identified and characterized in <Arabidopsis thaliana [PMID 12740438] [PMID 10517851]. Arabiodpsis mutants deficient in SSADH are characterized by the accumulation of reactive oxygen intermediates (ROI) that causes necrotic lesions and dwarfism. Moreover these plants accumulate γ-hydroxybutyrate a side product which may be the reason for observed aberrant phenotypes indicating a possible relationship between GABA shunt and the occurrence of ROI [PMID 15642352]. About This Pathway 4-aminobutanoate is a neurotransmitter inhibitor and is known to lower the blood pressure in humans [PMID 12627188]. The foods containing 4-aminobutanoate or GABA receives a lot of attention due to their known human health benefits. Wheat germ, wine and chocolate are some of the food products containing 4-aminobutanoate. Several plants synthesize GABA under stress conditions such as anaerobic conditions, low pH, low or high temperatures, darkness, and mechanical manipulation. GABA in plants provides protection against oxidative stress, and is also involved in pollen growth and development. Solanum lycopersicum plants have relatively higher levels of GABA [PMID 17955994], the molecular mechanism underlying GABA accumulation and catabolism is only now being revealed with several enzymes in this pathways being cloned and characterized [PMID 18713763]. It is currently assumed that the main GABA transaminase in plants utilizes pyruvate rather than 2-ketoglutarate. In Arabidopsis thaliana, only the AT3G22200-LER gene, which encodes a pyruvate-dependent transminase (GABA-TP), have been isolated. In an in vitro study, recombinant Arabidopsis GABA-TP used pyruvate and glyoxylate but not 2;-ketoglutarate as an amine acceptor. The GABA contents in flowers of an Arabidopsis GABA-TP-disrupted mutant were 100-fold higher than those measured in wild-type plants [PMID 12859897]. Transaminase activity has also been studied in soybean seeds, rice roots, tobacco leaves, radish mature leaves, tomato leaves and potato tubers, and in all of these cases, pyruvate-dependent activities were 1.2-19 times higher than 2-ketoglutarate-dependent activities [PMID 16658005, 16663565]. The dehydrogenases studied from plants so far appear to prefer NAD [PMID 18713763].
